Path2Models BMID000000141109: genome-scale metabolic model of Sulcia muelleri (strain DMIN)
Generated automatically from KEGG and MetaCyc with the SuBliMinaL Toolbox for the Path2Models project (PMID 24180668). The file also holds 445 placeholder transport steps without genes, one for each metabolite, which are not listed.

The model has 304 reactions, 837 metabolites and 183 genes. Metabolites by compartment: intracellular 406, extracellular 398, biomass 33.
The model assigns no subsystems; reactions are grouped by the KEGG pathway of their KEGG reaction, so a group may be only a fragment of its pathway. Arrows are two-way because the pipeline did not curate directions.

Subsystems (reactions, genes):
- Reactions with no subsystem: 89, 64
- Phenylalanine, tyrosine and tryptophan biosynthesis: 27, 29
- Arginine and proline metabolism: 25, 19
- Valine, leucine and isoleucine biosynthesis: 24, 18
- Aminoacyl-tRNA biosynthesis: 21, 20
- Glycolysis / Gluconeogenesis: 18, 19
- Purine metabolism: 16, 16
- Pyruvate metabolism: 15, 17
- Alanine, aspartate and glutamate metabolism: 15, 13
- Citrate cycle (TCA cycle): 14, 16
- Carbon fixation in photosynthetic organisms: 13, 7
- Glycine, serine and threonine metabolism: 13, 18
- Lysine biosynthesis: 13, 16
- Valine, leucine and isoleucine degradation: 10, 11
- Fatty acid biosynthesis: 8, 1
- Cysteine and methionine metabolism: 8, 8
- Ubiquinone and other terpenoid-quinone biosynthesis: 7, 3
- Pyrimidine metabolism: 7, 9
- Methane metabolism: 7, 9
- Carbon fixation pathways in prokaryotes: 6, 12
- Pentose phosphate pathway: 5, 3
- C5-Branched dibasic acid metabolism: 5, 8
- Butanoate metabolism: 5, 8
- Nitrogen metabolism: 5, 2
- Pantothenate and CoA biosynthesis: 4, 9
- Phenylalanine metabolism: 4, 2
- Lipoic acid metabolism: 4, 2
- Glucosinolate biosynthesis: 3, 2
- Tyrosine metabolism: 3, 1
- D-Glutamine and D-glutamate metabolism: 3, 2
- Terpenoid backbone biosynthesis: 3, 2
- Fructose and mannose metabolism: 3, 2
- Propanoate metabolism: 2, 2
- Lysine degradation: 2, 2
- Tropane, piperidine and pyridine alkaloid biosynthesis: 2, 2
- Isoquinoline alkaloid biosynthesis: 2, 1
- Selenocompound metabolism: 2, 1
- Biotin metabolism: 2, 1
- Folate biosynthesis: 2, 1
- Biosynthesis of unsaturated fatty acids: 1, 1
- Benzoxazinoid biosynthesis: 1, 3
- Novobiocin biosynthesis: 1, 1
- Taurine and hypotaurine metabolism: 1, 1
- Thiamine metabolism: 1, 0
- Inositol phosphate metabolism: 1, 1
- Glyoxylate and dicarboxylate metabolism: 1, 1
- Porphyrin and chlorophyll metabolism: 1, 0

Biomass reaction BIOMASS_REACTION: glycine + L-tyrosine zwitterion + L-aspartate(1-) + L-lysinium(1+) + L-threonine zwitterion + L-isoleucine zwitterion + L-leucine zwitterion + L-valine zwitterion + L-argininium(1+) + L-asparagine zwitterion + glutamate(1-) + L-glutamine zwitterion + L-proline + L-histidine zwitterion + L-alanine zwitterion + L-serine + L-cysteine zwitterion + L-methionine zwitterion + L-phenylalanine + L-tryptophan zwitterion + AMP + GMP(3-) + CMP + UMP(2-) + dAMP + dGMP(2-) + dCMP(2-) + dTMP + glycogen + ATP => ADP + phosphate + biomass